Organism: Halomonas eurihalina. Proteins placed by automatic annotation (unreviewed entries).

Sub-pathway: malonyl-CoA from acetyl-CoA
Step 1 of 1: biotin carboxylase (EC 6.3.4.14). Genes: accC (FZZ93_00910, A0A5D9DC19)
  N(6)-biotinyl-L-lysyl-[protein] + hydrogencarbonate + ATP = N(6)-carboxybiotinyl-L-lysyl-[protein] + ADP + phosphate + H(+) [RHEA:13501]
Step 1 of 1: acetyl-CoA carboxytransferase (EC 2.1.3.15). Genes: accA (FZZ93_10065, A0A5D9D5M3), accD (FZZ93_00615, A0A5D9DDK1)
  N(6)-carboxybiotinyl-L-lysyl-[protein] + acetyl-CoA = N(6)-biotinyl-L-lysyl-[protein] + malonyl-CoA [RHEA:54728]

Pathway: malonyl-CoA biosynthesis (lipid metabolism) in Halomonas eurihalina.
